Urea cycle in Perca flavescens

Class: Nitrogen metabolism. Proteins placed by automatic annotation (unreviewed entries).

Sub-pathway: (N(omega)-L-arginino)succinate from L-aspartate and L-citrulline
Step 1 of 1: argininosuccinate synthase (EC 6.3.4.5). Genes: EPR50_G00169530 (A0A484CF92)
  L-citrulline + L-aspartate + ATP = 2-(N(omega)-L-arginino)succinate + AMP + diphosphate + H(+) [RHEA:10932]

Sub-pathway: L-ornithine and urea from L-arginine
Step 1 of 1: arginase (EC 3.5.3.1). Genes: EPR50_G00208260 (A0A484C595), EPR50_G00210070 (A0A484C7P3)
  L-arginine + H2O = urea + L-ornithine [RHEA:20569]

Not placed at a step:
Other members. Genes: EPR50_G00116800 (A0A484CSP6)
